A KEGG organism pathway
Organism: Lepisosteus oculatus (spotted gar) (Eukaryotes > Animals > Fishes > other Actinopterygii)
Genes are placed on KEGG's reference pathway by orthology. The organism may not use every step.

Reactions
* UDP-alpha-D-galactose + Procollagen 5-hydroxy-L-lysine <=> UDP + 5-(D-Galactosyloxy)-L-lysine-procollagen (R03380, EC 2.4.1.50). Catalysed by collagen beta-1,O-galactosyltransferase: colgalt1 (102683725), colgalt2b (102697372), cercam (102699110); lysyl hydroxylase/galactosyltransferase/glucosyltransferase: plod3 (102685790).
* UDP-glucose + 5-(D-Galactosyloxy)-L-lysine-procollagen <=> UDP + 1,2-D-Glucosyl-5-D-(galactosyloxy)-L-lysine-procollagen (R04491, EC 2.4.1.66). Catalysed by lysyl hydroxylase/galactosyltransferase/glucosyltransferase: plod3.
* UDP-N-acetyl-D-galactosamine + [Protein]-L-serine <=> UDP + Tn antigen (R05907, EC 2.4.1.41). Catalysed by polypeptide N-acetylgalactosaminyltransferase: galnt4 (102682585), galnt11 (102682849), galnt2 (102683825), galnt14 (102684632), galnt16 (102684998), galnt8 (102685400), galnt15 (102687032), galnt9 (102687516), 102688456, galnt10 (102689728), galnt1 (102689820), galnt13 (102690830), galnt12 (102692493), galnt18b (102692925), galnt17 (102694777), galnt3 (102695023), galntl6 (102696568), galnt7 (102696764), galnt5 (102698027), 102698746.
* UDP-D-galactose + Tn antigen <=> UDP + Thomsen-Friedenreich antigen (R05908, EC 2.4.1.122). Catalysed by glycoprotein-N-acetylgalactosamine 3-beta-galactosyltransferase: c1galt1 (102690951), 102699134; C1GALT1-specific chaperone 1: c1galt1c1 (102697430).
* Dolichyl phosphate D-mannose + [Protein]-L-serine <=> Dolichyl phosphate + G13027 (R07620, EC 2.4.1.109). Catalysed by dolichyl-phosphate-mannose-protein mannosyltransferase: pomt2 (102688977), pomt1 (102696414).
* UDP-D-xylose + G13051 <=> UDP + G03532 (R09290, EC 2.4.2.42). Catalysed by UDP-D-xylose:beta-D-glucoside alpha-1,3-D-xylosyltransferase: gxylt2 (102684323), gxylt1b (102692116).
* GDP-L-fucose + [Protein]-L-serine <=> GDP + G13052 (R09295, EC 2.4.1.221). Catalysed by peptide-O-fucosyltransferase: pofut1 (102688479), pofut2 (102697901).
* UDP-N-acetyl-D-glucosamine + G13052 <=> UDP + G13053 (R09296, EC 2.4.1.222). Catalysed by fringe: rfng (102684219), mfng (102690142), lfng (102693167).
* CMP-N-acetylneuraminate + G13054 <=> CMP + G05914 (R09297, EC 2.4.3.6). Catalysed by N-acetyllactosaminide alpha-2,3-sialyltransferase (sialyltransferase 6): st3gal3 (102684544).
* CMP-N-acetylneuraminate + G13054 <=> CMP + G10982 (R09298, EC 2.4.3.1). Catalysed by beta-galactoside alpha-2,6-sialyltransferase (sialyltransferase 1): st6gal1 (102691434), st6gal1 (102695769); beta-galactoside alpha-2,6-sialyltransferase (sialyltransferase 2): st6gal2a (102698912).
* UDP-D-galactose + G13053 <=> UDP + G13054 (R09299, EC 2.4.1.-). Catalysed by beta-1,4-galactosyltransferase 1: 102691443, b4galt1 (107077118); beta-1,4-galactosyltransferase 2: b4galt2 (102695017); beta-1,4-galactosyltransferase 3: 102682343, 102692803, b4galt3 (102696232).
* UDP-N-acetyl-D-glucosamine + [Protein]-L-serine <=> UDP + G12573 (R09304, EC 2.4.1.255). Catalysed by protein O-GlcNAc transferase: ogt.1 (102690404); EGF domain-specific O-GlcNAc transferase: eogt (102685520).
* UDP-D-glucose + [Protein]-L-serine <=> UDP + G13051 (R09315, EC 2.4.1.376). Catalysed by EGF-domain serine glucosyl/xylosyltransferase: poglut1 (102682938).
* UDP-D-glucose + G13052 <=> UDP + G10981 (R09316, EC 2.4.1.-). Catalysed by UDP-glucose:O-linked fucose beta-1,3-glucosyltransferase: b3glcta (102691718).
* UDP-D-xylose + G03532 <=> UDP + G10913 (R12637, EC 2.4.2.62). Catalysed by xylosyl alpha-1,3-xylosyltransferase: xxylt1 (102697515).

Other genes on the map
* pofut3 (102694530): peptide-O-fucosyltransferase [K09669; EC 2.4.1.221]
* pofut4 (102697079): peptide-O-fucosyltransferase [K11257; EC 2.4.1.221]

This pathway is Other types of O-glycan biosynthesis - Lepisosteus oculatus (spotted gar).
KEGG pathway loc00514
Class: Metabolism > Glycan biosynthesis and metabolism
